One subsystem of EMBL GEMs Bifidobacterium bohemicum DSM 22767, a genome-scale metabolic model of Bifidobacterium bohemicum DSM 22767: 19 reactions and 2 genes.
The model file names no subsystems; reactions are grouped by the subsystem or pathway that their identifiers have in BiGG, VMH, KEGG or MetaCyc, so a group may be only a fragment of its pathway.

- 3-Oxododecanoyl-CoA + Coenzyme A => Acetyl-CoA + Decanoyl-CoA (n-C10:0CoA) in the cytosol. Acetyl-CoA C-acyltransferase (decanoyl-CoA) (r) (EC 2.3.1.9), encoded by WP_033521975.1.
- 2 Acetyl-CoA <=> Acetoacetyl-CoA + Coenzyme A in the cytosol. Acetyl-CoA C-acetyltransferase (EC 2.3.1.9), encoded by WP_033521975.1.
- Acetoacetyl-CoA + H+ + Nicotinamide adenine dinucleotide - reduced <=> (S)-3-Hydroxybutanoyl-CoA + Nicotinamide adenine dinucleotide in the cytosol. 3-hydroxyacyl-CoA dehydrogenase (acetoacetyl-CoA) (EC 1.1.1.35), encoded by WP_033521589.1.
- Acetyl-CoA + Butanoyl-CoA <=> 3-Oxohexanoyl-CoA + Coenzyme A in the cytosol. Acetyl-CoA C-acyltransferase (butanoyl-CoA) (r) (EC 2.3.1.9), encoded by WP_033521975.1.
- 3-Oxohexanoyl-CoA + H+ + Nicotinamide adenine dinucleotide - reduced <=> (S)-3-Hydroxyhexanoyl-CoA + Nicotinamide adenine dinucleotide in the cytosol. 3-hydroxyacyl-CoA dehydrogenase (3-oxohexanoyl-CoA) (EC 1.1.1.35), encoded by WP_033521589.1.
- Acetyl-CoA + Hexanoyl-CoA (n-C6:0CoA) <=> 3-Oxooctanoyl-CoA + Coenzyme A in the cytosol. Acetyl-CoA C-acyltransferase (hexanoyl-CoA) (r) (EC 2.3.1.9), encoded by WP_033521975.1.
- 3-Oxooctanoyl-CoA + H+ + Nicotinamide adenine dinucleotide - reduced <=> (S)-3-Hydroxyoctanoyl-CoA + Nicotinamide adenine dinucleotide in the cytosol. 3-hydroxyacyl-CoA dehydrogenase (3-oxooctanoyl-CoA) (EC 1.1.1.35), encoded by WP_033521589.1.
- Acetyl-CoA + Octanoyl-CoA (n-C8:0CoA) <=> 3-Oxodecanoyl-CoA + Coenzyme A in the cytosol. Acetyl-CoA C-acyltransferase (octanoyl-CoA) (r) (EC 2.3.1.9), encoded by WP_033521975.1.
- 3-Oxodecanoyl-CoA + H+ + Nicotinamide adenine dinucleotide - reduced <=> (S)-3-Hydroxydecanoyl-CoA + Nicotinamide adenine dinucleotide in the cytosol. 3-hydroxyacyl-CoA dehydrogenase (3-oxodecanoyl-CoA) (EC 1.1.1.35), encoded by WP_033521589.1.
- Acetyl-CoA + Dodecanoyl-CoA (n-C12:0CoA) <=> 3-Oxotetradecanoyl-CoA + Coenzyme A in the cytosol. Acetyl-CoA C-acyltransferase (dodecanoyl-CoA) (r) (EC 2.3.1.9), encoded by WP_033521975.1.
- 3-Oxotetradecanoyl-CoA + H+ + Nicotinamide adenine dinucleotide - reduced <=> (S)-3-Hydroxytetradecanoyl-CoA + Nicotinamide adenine dinucleotide in the cytosol. 3-hydroxyacyl-CoA dehydrogenase (3-oxotetradecanoyl-CoA) (EC 1.1.1.35), encoded by WP_033521589.1.
- Acetyl-CoA + Tetradecanoyl-CoA (n-C14:0CoA) <=> 3-Oxohexadecanoyl-CoA + Coenzyme A in the cytosol. Acetyl-CoA C-acyltransferase (tetradecanoyl-CoA) (r) (EC 2.3.1.9), encoded by WP_033521975.1.
- 3-Oxohexadecanoyl-CoA + H+ + Nicotinamide adenine dinucleotide - reduced <=> (S)-3-Hydroxyhexadecanoyl-CoA + Nicotinamide adenine dinucleotide in the cytosol. 3-hydroxyacyl-CoA dehydrogenase (3-oxohexadecanoyl-CoA) (EC 1.1.1.35), encoded by WP_033521589.1.
- 3-Oxooctadecanoyl-CoA + Coenzyme A <=> Acetyl-CoA + Palmitoyl-CoA (n-C16:0CoA) in the cytosol. Acetyl-CoA acyltransferase (hexadecanoyl-CoA), (r), encoded by WP_033521975.1.
- Acetyl-CoA + ATP + Bicarbonate => ADP + H+ + Malonyl-CoA + Phosphate in the cytosol. Acetyl-CoA carboxylase (EC 6.4.1.2), no gene assigned.
- Dodecanoyl-CoA (n-C12:0CoA) + Flavin adenine dinucleotide oxidized => Trans-Dodec-2-enoyl-CoA + Flavin adenine dinucleotide reduced in the cytosol. Acyl-CoA dehydrogenase (dodecanoyl-CoA) (EC 1.3.99.3), no gene assigned.
- (S)-3-Hydroxydodecanoyl-CoA <=> Trans-Dodec-2-enoyl-CoA + H2O in the cytosol. 3-hydroxyacyl-CoA dehydratase (3-hydroxydodecanoyl-CoA) (EC 4.2.1.74), no gene assigned.
- 3-Oxododecanoyl-CoA + H+ + Nicotinamide adenine dinucleotide - reduced <=> (S)-3-Hydroxydodecanoyl-CoA + Nicotinamide adenine dinucleotide in the cytosol. 3-hydroxyacyl-CoA dehydrogenase (3-oxododecanoyl-CoA) (EC 1.1.1.35), encoded by WP_033521589.1.
- 3-Oxooctadecanoyl-CoA + H+ + Nicotinamide adenine dinucleotide - reduced <=> (S)-3-Hydroxyoctadecanoyl-CoA + Nicotinamide adenine dinucleotide in the cytosol. 3-hydroxyacyl-CoA dehydrogenase (3-oxooctadecanoyl-CoA), peroxisomal (EC 1.1.1.35), encoded by WP_033521589.1.

Subsystem: Membrane Lipid Metabolism